A KEGG organism pathway
Organism: Ilumatobacter coccineus (Prokaryotes > Bacteria > Actinomycetota > Ilumatobacter)
Genes are placed on KEGG's reference pathway by orthology. The organism may not use every step.
Only part of this genome's gene assignments is listed here.

Reactions
* Thiamin monophosphate => Thiamine. Thiamin monophosphate + H2O <=> Thiamine + Orthophosphate (R02135, EC 3.1.3.100). Catalysed by ribosome biogenesis GTPase / thiamine phosphate phosphatase: rsgA (YM304_03500).
* Thiamine => Thiamin diphosphate. ATP + Thiamine <=> AMP + Thiamin diphosphate (R00619, EC 2.7.6.2). Catalysed by thiamine pyrophosphokinase: thiN (YM304_11770).
* Thiamin diphosphate => Thiamin monophosphate. Thiamin diphosphate + H2O <=> Thiamin monophosphate + Orthophosphate (R00615, EC 3.6.1.-). Catalysed by ribosome biogenesis GTPase / thiamine phosphate phosphatase: rsgA.
* Thiamin diphosphate => Thiamin triphosphate. Thiamin diphosphate + ADP <=> Thiamin triphosphate + AMP (R11319, EC 2.7.4.3). Catalysed by adenylate kinase: adk (YM304_08460).
* D-Glyceraldehyde 3-phosphate + Pyruvate => 1-Deoxy-D-xylulose 5-phosphate. Pyruvate + D-Glyceraldehyde 3-phosphate <=> 1-Deoxy-D-xylulose 5-phosphate + CO2 (R05636, EC 2.2.1.7). Catalysed by 1-deoxy-D-xylulose-5-phosphate synthase: dxs (YM304_12280).

The pathway described above: Thiamine metabolism - Ilumatobacter coccineus
KEGG pathway aym00730
Class: Metabolism > Metabolism of cofactors and vitamins
